Organism: Lactobacillus kalixensis DSM 16043. Proteins placed by automatic annotation (unreviewed entries).

Member: D-alanine--D-alanine ligase (EC 6.3.2.4). Genes: ddl (FC46_GL000426, A0A0R1UBM1)
  2 D-alanine + ATP = D-alanyl-D-alanine + ADP + phosphate + H(+) [RHEA:11224]
Member: UDP-N-acetylmuramate dehydrogenase (EC 1.3.1.98). Genes: murB (FC46_GL000224, A0A0R1UAF7)
  UDP-N-acetyl-alpha-D-muramate + NADP(+) = UDP-N-acetyl-3-O-(1-carboxyvinyl)-alpha-D-glucosamine + NADPH + H(+) [RHEA:12248]
Member: glutamate racemase (EC 5.1.1.3). Genes: murI (FC46_GL001096, A0A0R1UCW4)
  L-glutamate = D-glutamate [RHEA:12813]
Member: UDP-N-acetylmuramoyl-L-alanine--D-glutamate ligase (EC 6.3.2.9). Genes: murD (FC46_GL000650, A0A0R1UD47)
  UDP-N-acetyl-alpha-D-muramoyl-L-alanine + D-glutamate + ATP = UDP-N-acetyl-alpha-D-muramoyl-L-alanyl-D-glutamate + ADP + phosphate + H(+) [RHEA:16429]
Member: UDP-N-acetylglucosamine 1-carboxyvinyltransferase (EC 2.5.1.7). Genes: murA (FC46_GL001940, A0A0R1UAW3)
  phosphoenolpyruvate + UDP-N-acetyl-alpha-D-glucosamine = UDP-N-acetyl-3-O-(1-carboxyvinyl)-alpha-D-glucosamine + phosphate [RHEA:18681]
Member: phospho-N-acetylmuramoyl-pentapeptide-transferase (EC 2.7.8.13). Genes: mraY (FC46_GL000651, A0A0R1UJG5)
  UDP-N-acetyl-alpha-D-muramoyl-L-alanyl-gamma-D-glutamyl-L-lysyl-D-alanyl-D-alanine + di-trans,octa-cis-undecaprenyl phosphate = Mur2Ac(oyl-L-Ala-gamma-D-Glu-L-Lys-D-Ala-D-Ala)-di-trans,octa-cis-undecaprenyl diphosphate + UMP [RHEA:21920]
Member: undecaprenyldiphospho-muramoylpentapeptide beta-N-acetylglucosaminyltransferase (EC 2.4.1.227). Genes: murG (FC46_GL000649, A0A0R1UD35)
  Mur2Ac(oyl-L-Ala-gamma-D-Glu-L-Lys-D-Ala-D-Ala)-di-trans,octa-cis-undecaprenyl diphosphate + UDP-N-acetyl-alpha-D-glucosamine = beta-D-GlcNAc-(1->4)-Mur2Ac(oyl-L-Ala-gamma-D-Glu-L-Lys-D-Ala-D-Ala)-di-trans,octa-cis-undecaprenyl diphosphate + UDP + H(+) [RHEA:23192]
Member: UDP-N-acetylmuramate--L-alanine ligase (EC 6.3.2.8). Genes: murC (FC46_GL000099, A0A0R1UE19)
  UDP-N-acetyl-alpha-D-muramate + L-alanine + ATP = UDP-N-acetyl-alpha-D-muramoyl-L-alanine + ADP + phosphate + H(+) [RHEA:23372]
Member: UDP-N-acetylmuramoyl-tripeptide--D-alanyl-D-alanine ligase (EC 6.3.2.10). Genes: murF (FC46_GL000280, A0A0R1UAB0)
  D-alanyl-D-alanine + UDP-N-acetyl-alpha-D-muramoyl-L-alanyl-gamma-D-glutamyl-meso-2,6-diaminopimelate + ATP = UDP-N-acetyl-alpha-D-muramoyl-L-alanyl-gamma-D-glutamyl-meso-2,6-diaminopimeloyl-D-alanyl-D-alanine + ADP + phosphate + H(+) [RHEA:28374]
  UDP-N-acetyl-alpha-D-muramoyl-L-alanyl-gamma-D-glutamyl-L-lysine + D-alanyl-D-alanine + ATP = UDP-N-acetyl-alpha-D-muramoyl-L-alanyl-gamma-D-glutamyl-L-lysyl-D-alanyl-D-alanine + ADP + phosphate + H(+) [RHEA:16085]
Member: lipid II isoglutaminyl synthase (glutamine-hydrolyzing) (EC 6.3.5.13); glutaminase (EC 3.5.1.2). Genes: gatD (FC46_GL001391, A0A0R1U6D2)
  beta-D-GlcNAc-(1->4)-Mur2Ac(oyl-L-Ala-gamma-D-Glu-L-Lys-D-Ala-D-Ala)-di-trans,octa-cis-undecaprenyl diphosphate + L-glutamine + ATP + H2O = beta-D-GlcNAc-(1->4)-Mur2Ac(oyl-L-Ala-D-isoglutaminyl-L-Lys-D-Ala-D-Ala)-di-trans,octa-cis-undecaprenyl diphosphate + L-glutamate + ADP + phosphate + H(+) [RHEA:57928]
  L-glutamine + H2O = L-glutamate + NH4(+) [RHEA:15889]
Member: lipid II isoglutaminyl synthase (glutamine-hydrolyzing) (EC 6.3.5.13). Genes: murT (FC46_GL000694, A0A0R1UKU2)
  beta-D-GlcNAc-(1->4)-Mur2Ac(oyl-L-Ala-gamma-D-Glu-L-Lys-D-Ala-D-Ala)-di-trans,octa-cis-undecaprenyl diphosphate + L-glutamine + ATP + H2O = beta-D-GlcNAc-(1->4)-Mur2Ac(oyl-L-Ala-D-isoglutaminyl-L-Lys-D-Ala-D-Ala)-di-trans,octa-cis-undecaprenyl diphosphate + L-glutamate + ADP + phosphate + H(+) [RHEA:57928]
  beta-D-GlcNAc-(1->4)-Mur2Ac(oyl-L-Ala-gamma-D-O-P-Glu-L-Lys-D-Ala-D-Ala)-di-trans,octa-cis-undecaprenyl diphosphate + NH4(+) = beta-D-GlcNAc-(1->4)-Mur2Ac(oyl-L-Ala-D-isoglutaminyl-L-Lys-D-Ala-D-Ala)-di-trans,octa-cis-undecaprenyl diphosphate + phosphate + H(+) [RHEA:57932]
  beta-D-GlcNAc-(1->4)-Mur2Ac(oyl-L-Ala-gamma-D-Glu-L-Lys-D-Ala-D-Ala)-di-trans,octa-cis-undecaprenyl diphosphate + ATP = beta-D-GlcNAc-(1->4)-Mur2Ac(oyl-L-Ala-gamma-D-O-P-Glu-L-Lys-D-Ala-D-Ala)-di-trans,octa-cis-undecaprenyl diphosphate + ADP [RHEA:59488]
Other members. Genes: murE (FC46_GL001555, A0A0R1UC39), FC46_GL001375 (A0A0R1UCD3), FC46_GL001377 (A0A0R1UCE1), FC46_GL001584 (A0A0R1UCK9), FC46_GL000019 (A0A0R1UDF1)

Pathway: peptidoglycan biosynthesis (cell wall biogenesis) in Lactobacillus kalixensis DSM 16043.
